Pathway: Sulfur metabolism - Lentzea xerophila
KEGG pathway lxr00920
Organism: Lentzea xerophila (Prokaryotes > Bacteria > Actinomycetota > Lentzea)
Genes are placed on KEGG's reference pathway by orthology. The organism may not use every step.
Only part of this genome's gene assignments is listed here.
Class: Metabolism > Energy metabolism

Assimilatory sulfate reduction, sulfate => H2S (module M00176, complete in this genome):
Step 1: Sulfate <=> Adenylyl sulfate. ATP + Sulfate <=> Diphosphate + Adenylyl sulfate (R00529, EC 2.7.7.4). Catalysed by bifunctional enzyme CysN/CysC: cysC (ACRSBM_24745); sulfate adenylyltransferase subunit 1: ACRSBM_31120; sulfate adenylyltransferase subunit 2: cysD (ACRSBM_24740), cysD (ACRSBM_31115).
Step 2: Adenylyl sulfate => 3'-Phosphoadenylyl sulfate. ATP + Adenylyl sulfate <=> ADP + 3'-Phosphoadenylyl sulfate (R00509, EC 2.7.1.25). Catalysed by adenylylsulfate kinase: cysC (ACRSBM_16355); bifunctional enzyme CysN/CysC: cysC.
Step 3: 3'-Phosphoadenylyl sulfate => Sulfite. Reaction R02021.
Step 4: Sulfite <=> Hydrogen sulfide. Reaction R00858 or R00859.

Further reactions:
  L-Serine => O-Acetyl-L-serine. L-Serine + Acetyl-CoA <=> O-Acetyl-L-serine + CoA (R00586, EC 2.3.1.30). Catalysed by serine O-acetyltransferase: epsC (ACRSBM_14960).
  3'-Phosphoadenylyl sulfate => Adenylyl sulfate. 3'-Phosphoadenylyl sulfate + H2O <=> Adenylyl sulfate + Orthophosphate (R00508, EC 3.1.3.7). Catalysed by 3'(2'), 5'-bisphosphate nucleotidase: ACRSBM_16365.

Modules complete in this genome:
  Cysteine biosynthesis, serine => cysteine (M00021)
  Assimilatory sulfate reduction, sulfate => H2S (M00176)
